Clusters of the STRING functional association network
Organism: Erythranthe guttata

Mixed, incl. Ternary complex factor MIP1, leucine-zipper, and CID domain: A0A022Q605, A0A022QH36, A0A022QJ03, A0A022QTC8, A0A022R6Z9, A0A022RAL7, A0A022RGL9, A0A022RGY0, A0A022RRU1, A0A022RWY4, A0A022S089
Mixed, incl. TRAPPII protein complex, and Protein of unknown function DUF639: A0A022QH36, A0A022QJ03, A0A022R6Z9, A0A022RRU1, A0A022RWY4
Mostly uncharacterized, incl. NusB family, and Ca2+ pathway: A0A022PP97, A0A022PTE9, A0A022PWW7, A0A022QFU7, A0A022QI24, A0A022QJV2, A0A022QX71, A0A022R1W2, A0A022R8N4, A0A022RFZ7, A0A022RHY8, A0A022RK86, A0A022RWN6, A0A022RYQ5, A0A022RZ78
Mixed, incl. NusB family, and Target of Myb protein 1: A0A022PP97, A0A022PTE9, A0A022PWW7, A0A022QFU7, A0A022QI24, A0A022QX71, A0A022R8N4, A0A022RFZ7, A0A022RHY8, A0A022RZ78
Mixed, incl. NusB family, and Calcium sensing receptor, plant: A0A022PWW7, A0A022R8N4, A0A022RFZ7, A0A022RHY8, A0A022RZ78
Mixed, incl. Ca2+ pathway, and VMA21-like domain: A0A022QJV2, A0A022R1W2, A0A022RK86, A0A022RWN6, A0A022RYQ5
Mixed, incl. ADP-ribosylation factor GTPase-activating protein AGD11/12/13, and Vacuolar protein sorting-associated protein 62: A0A022Q0D3, A0A022Q0D8, A0A022RT98, A0A022S0U0, A0A022S400
Protein NPG1-like, and Hyccin: A0A022PRA4, A0A022PSI1, A0A022PW98, A0A022QG89, A0A022QZS9, A0A022RI50, A0A022RJA2, A0A022S3C1
Mixed, incl. Lipid phosphatase activity, and 1,3-beta-D-glucan synthase activity: A0A022PWG2, A0A022Q4B9, A0A022QDZ8, A0A022R8H5, A0A022RBC0, A0A022RUK2
Mixed, incl. IPT domain, and cDENN domain: A0A022PSL8, A0A022PT24, A0A022Q5Q1, A0A022Q9S2, A0A022S0S6, A0A022S0T4, A0A022S286
SNARE complex, and BET1, SNARE domain: A0A022PSC9, A0A022PUL3, A0A022PUZ9, A0A022PW57, A0A022PXI5, A0A022PXR4, A0A022PXV7, A0A022PXX8, A0A022PY14, A0A022Q1J3, A0A022QBU0, A0A022QDJ0, A0A022QDV1, A0A022QED6, A0A022QEJ3, A0A022QF25, A0A022QHG5, A0A022QI19, A0A022QIM9, A0A022QLN6, A0A022QNC1, A0A022QNS9, A0A022QNU0, A0A022QT72, A0A022QTC0, A0A022QV43, A0A022QXC1, A0A022QZV2, A0A022R238, A0A022R3R8, A0A022R3U1, A0A022R4P1, A0A022R5W2, A0A022R6J4, A0A022R873, A0A022RED2, A0A022RF16, A0A022RFD0, A0A022RI37, A0A022RL15, A0A022RLE8, A0A022RUK7, A0A022RZE9, A0A022S026, A0A022S3J1, A0A022S422
SNARE complex, and BET1, SNARE domain: A0A022PUL3, A0A022PUZ9, A0A022PW57, A0A022PXR4, A0A022PXV7, A0A022PXX8, A0A022PY14, A0A022Q1J3, A0A022QBU0, A0A022QDJ0, A0A022QED6, A0A022QEJ3, A0A022QF25, A0A022QHG5, A0A022QI19, A0A022QIM9, A0A022QLN6, A0A022QNC1, A0A022QNS9, A0A022QNU0, A0A022QTC0, A0A022QV43, A0A022QXC1, A0A022R238, A0A022R3R8, A0A022R3U1, A0A022R4P1, A0A022R5W2, A0A022RED2, A0A022RFD0, A0A022RI37, A0A022RLE8, A0A022RZE9
SNARE, and SNARE complex disassembly: A0A022PUL3, A0A022PW57, A0A022PXR4, A0A022PXV7, A0A022PXX8, A0A022PY14, A0A022QED6, A0A022QEJ3, A0A022QHG5, A0A022QIM9, A0A022QLN6, A0A022QNC1, A0A022QNU0, A0A022R238, A0A022R3R8, A0A022R3U1, A0A022R4P1, A0A022RED2
Soluble NSF attachment protein activity, and SNARE: A0A022PUL3, A0A022PXR4, A0A022PXV7, A0A022PXX8, A0A022PY14, A0A022QHG5, A0A022QIM9, A0A022QNC1, A0A022QNU0, A0A022R3R8, A0A022R4P1, A0A022RED2
Vesicle transport v-SNARE, N-terminal, and Syntaxin/epimorphin, conserved site: A0A022PXV7, A0A022PY14, A0A022QHG5, A0A022QNC1, A0A022QNU0, A0A022R4P1, A0A022RED2
NSF attachment protein, and Vesicle-fusing ATPase: A0A022PUL3, A0A022PXR4, A0A022PXX8, A0A022QIM9, A0A022R3R8
Intra-Golgi traffic, and BET1, SNARE domain: A0A022PUZ9, A0A022Q1J3, A0A022QDJ0, A0A022QF25, A0A022QI19, A0A022QNS9, A0A022QTC0, A0A022QV43, A0A022QXC1, A0A022R5W2, A0A022RFD0, A0A022RI37, A0A022RLE8, A0A022RZE9
Mixed, incl. Snare region anchored in the vesicle membrane C-terminus, and YKT6, SNARE motif: A0A022PUZ9, A0A022QDJ0, A0A022QXC1, A0A022R5W2, A0A022RFD0, A0A022RI37, A0A022RLE8
Mixed, incl. Dsl1/NZR complex, and Sec20: A0A022PSC9, A0A022QT72, A0A022R6J4, A0A022RUK7, A0A022S026, A0A022S3J1
Syntaxin N-terminal domain, and Secretory granule: A0A022PP81, A0A022QAN1, A0A022QK14, A0A022QLK9, A0A022QQ26, A0A022QR78, A0A022QTJ3, A0A022QTM6, A0A022R073, A0A022RF86, A0A022RFX1, A0A022RIJ1, A0A022RN61, A0A022RQ54
Syntaxin N-terminal domain, and Secretory granule: A0A022PP81, A0A022QK14, A0A022QLK9, A0A022QQ26, A0A022QR78, A0A022QTM6, A0A022R073, A0A022RF86
Sec20, and SNARE domain: A0A022PW63, A0A022QC07, A0A022QLT9, A0A022RI17, A0A022RSR4
Mixed, incl. Peptidyl-tRNA hydrolase, and Peptide chain release factor: A0A022PRS5, A0A022PWQ0, A0A022PY90, A0A022QIZ4, A0A022QKM3, A0A022R499, A0A022R4L1, A0A022RBP3, A0A022RHI6, A0A022RLG2, A0A022RRS9, A0A022S394
Secretory granule, and Tudor-like domain present in plant sequences.: A0A022QCD9, A0A022QL05, A0A022QSM0, A0A022QSV0, A0A022RC59
Retrograde transport at the Trans-Golgi-Network: A0A022PRF8, A0A022PRR8, A0A022PXK2, A0A022Q163, A0A022Q1C2, A0A022Q374, A0A022Q799, A0A022Q9T1, A0A022QCJ9, A0A022QKU8, A0A022QL09, A0A022QVP3, A0A022QXG7, A0A022RB71, A0A022RDN6, A0A022RDQ6, A0A022RGQ9, A0A022RHD3, A0A022RN59, A0A022RRR2, A0A022RT76, A0A022RW62, A0A022S3I8
Golgi transport complex: A0A022PRF8, A0A022PXK2, A0A022Q1C2, A0A022Q374, A0A022Q799, A0A022QCJ9, A0A022QKU8, A0A022QL09, A0A022QXG7, A0A022RB71, A0A022S3I8
Golgi transport complex: A0A022PRF8, A0A022PXK2, A0A022QCJ9, A0A022QL09, A0A022QXG7, A0A022RB71
YchF, N-terminal, and Peptidyl-tRNA hydrolase: A0A022PRS5, A0A022PY90, A0A022R499, A0A022R4L1, A0A022RBP3, A0A022RRS9
GARP complex, and EARP complex: A0A022PRR8, A0A022QVP3, A0A022RDN6, A0A022RDQ6, A0A022RGQ9, A0A022RT76
COPII-mediated vesicle transport, and Golgi to endosome transport: A0A022PRH7, A0A022PRP4, A0A022PSU0, A0A022PSZ9, A0A022PUX6, A0A022PVP6, A0A022PWM0, A0A022PX65, A0A022PXA5, A0A022PYX8, A0A022Q0I7, A0A022Q193, A0A022Q1C7, A0A022Q4C9, A0A022Q754, A0A022Q7I5, A0A022QAL8, A0A022QB91, A0A022QEH5, A0A022QFI7, A0A022QGF5, A0A022QIQ3, A0A022QLX6, A0A022QPY4, A0A022QQ54, A0A022QT59, A0A022QTY1, A0A022QUS7, A0A022QWH9, A0A022QXF3, A0A022QXP3, A0A022QYZ1, A0A022R045, A0A022R271, A0A022R754, A0A022R806, A0A022R8E4, A0A022RCB0, A0A022RCL3, A0A022RDA0, A0A022RE32, A0A022RE98, A0A022REB6, A0A022RFX4, A0A022RG51, A0A022RGQ8, A0A022RH11, A0A022RHL1, A0A022RLG4, A0A022RLI7, A0A022RNL6, A0A022RR83, A0A022RTN0, A0A022RVM4, A0A022S2D6, A0A022S2F4, A0A022S3G3
Cargo concentration in the ER, and DDHD domain: A0A022PSU0, A0A022PYX8, A0A022Q193, A0A022Q754, A0A022QB91, A0A022QGF5, A0A022QLX6, A0A022QPY4, A0A022QQ54, A0A022QT59, A0A022QUS7, A0A022QWH9, A0A022R271, A0A022R754, A0A022RDA0, A0A022RE32, A0A022RE98, A0A022REB6, A0A022RFX4, A0A022RG51, A0A022RGQ8, A0A022RH11, A0A022RLG4, A0A022RLI7, A0A022RNL6, A0A022RR83, A0A022RVM4, A0A022S2D6, A0A022S2F4, A0A022S3G3
COPII vesicle coat, and Guanine nucleotide-exchange factor Sec12-like: A0A022PSU0, A0A022Q193, A0A022Q754, A0A022QB91, A0A022QGF5, A0A022QLX6, A0A022QPY4, A0A022QQ54, A0A022QUS7, A0A022QWH9, A0A022R271, A0A022R754, A0A022RE32, A0A022RE98, A0A022REB6, A0A022RFX4, A0A022RG51, A0A022RGQ8, A0A022RH11, A0A022RLI7, A0A022RNL6, A0A022RR83, A0A022RVM4, A0A022S2F4, A0A022S3G3
COPII vesicle coat: A0A022PSU0, A0A022Q193, A0A022Q754, A0A022QB91, A0A022QGF5, A0A022QPY4, A0A022QUS7, A0A022QWH9, A0A022R271, A0A022R754, A0A022RE32, A0A022REB6, A0A022RGQ8, A0A022RLI7, A0A022RNL6, A0A022RR83, A0A022RVM4, A0A022S2F4
COPII-coated vesicle budding: A0A022Q193, A0A022Q754, A0A022QB91, A0A022QGF5, A0A022QPY4, A0A022QUS7, A0A022QWH9, A0A022R271, A0A022RGQ8, A0A022RLI7, A0A022RR83, A0A022S2F4
Sec23-binding domain of Sec16, and Sec23/Sec24 trunk domain: A0A022Q193, A0A022QGF5, A0A022QUS7, A0A022QWH9, A0A022R271
TRAPP complex, and Golgi to endosome transport: A0A022PRH7, A0A022PUX6, A0A022PVP6, A0A022PWM0, A0A022PX65, A0A022PXA5, A0A022Q0I7, A0A022Q1C7, A0A022Q4C9, A0A022Q7I5, A0A022QAL8, A0A022QEH5, A0A022QFI7, A0A022QIQ3, A0A022QTY1, A0A022QXP3, A0A022QYZ1, A0A022R045, A0A022RCB0, A0A022RCL3, A0A022RHL1, A0A022RTN0
TRAPP complex: A0A022PRH7, A0A022PUX6, A0A022PVP6, A0A022PWM0, A0A022PX65, A0A022Q1C7, A0A022Q7I5, A0A022QAL8, A0A022QEH5, A0A022QIQ3, A0A022QTY1, A0A022QXP3, A0A022QYZ1, A0A022R045, A0A022RCB0, A0A022RCL3, A0A022RTN0
TRAPP complex: A0A022PRH7, A0A022PVP6, A0A022PX65, A0A022Q1C7, A0A022QIQ3, A0A022QTY1, A0A022QXP3, A0A022QYZ1, A0A022RCL3, A0A022RTN0
TRAPPII protein complex, and TRAPP II complex, Trs120: A0A022PX65, A0A022Q1C7, A0A022QIQ3, A0A022QXP3, A0A022QYZ1
Sedlin, N-terminal conserved region, and Bet3 family: A0A022PUX6, A0A022PWM0, A0A022QAL8, A0A022QEH5, A0A022RCB0
